Organism: Medicago truncatula
Source: MapMan bin assignment (PLAZA 5.0)

Genes assigned to this bin (1):
- Medtr8g020880

MapMan bin: Multi-process regulation > ppGpp (hyperphosphorylated guanylate) signalling > bifunctional ppGpp synthetase and hydrolase (RSH)
Identifier: 27.13.2
Parent bin: Multi-process regulation > ppGpp (hyperphosphorylated guanylate) signalling
